A KEGG organism pathway
Organism: Elizabethkingia anophelis NUHP1 (Prokaryotes > Bacteria > Bacteroidota > Elizabethkingia)
The steps and any description are KEGG's general ones. This genome's genes are matched to them by orthology.

Reactions:
- alpha-D-Ribose 1,2-cyclic phosphate 5-phosphate => D-Ribose 1,5-bisphosphate. alpha-D-Ribose 1,2-cyclic phosphate 5-phosphate + H2O <=> D-Ribose 1,5-bisphosphate (R10205, EC 3.1.4.55). Catalysed by phosphoribosyl 1,2-cyclic phosphate phosphodiesterase: BD94_2885.
- N-Monomethyl-2-aminoethylphosphonate => Phosphonoacetaldehyde. N-Monomethyl-2-aminoethylphosphonate + Oxygen + H2O <=> Phosphonoacetaldehyde + Methylamine + Hydrogen peroxide (R13384, EC 1.5.3.27). Catalysed by 2-(methylaminoethyl)phosphonate oxidase: BD94_3571.
- 2-Aminoethylphosphonate => Phosphonoacetaldehyde. 2-Aminoethylphosphonate + Oxygen + H2O <=> Phosphonoacetaldehyde + Ammonia + Hydrogen peroxide (R13389, EC 1.5.3.27). Catalysed by 2-(methylaminoethyl)phosphonate oxidase: BD94_3571.

The pathway described above: Phosphonate and phosphinate metabolism - Elizabethkingia anophelis NUHP1
KEGG pathway eao00440
Class: Metabolism > Metabolism of other amino acids
